Organism: Coffea canephora
Source: MapMan bin assignment (PLAZA 5.0)

Genes assigned to this bin (2):
- Cc06_g05580
- Cc11_g03670

MapMan bin: RNA biosynthesis > RNA polymerase II-dependent transcription > transcription co-activation > TAF module shared with SAGA/TFIId complexes > component TAF12
Identifier: 15.3.4.1.5
Parent bin: RNA biosynthesis > RNA polymerase II-dependent transcription > transcription co-activation > TAF module shared with SAGA/TFIId complexes
